Thiamine biosynthesis in Enterobacter cloacae sub cloacae ATCC 13047

Genome GCF_000025565.1 (Gammaproteobacteria); 9 of 11 orthologous groups present.

- ThiC, 4-amino-2-methyl-5-hydroxymethylpyrimidine (HMP) synthase ThiC (COG0422; EC 4.1.99.17): ECL_RS01235 (WP_013095012.1, 631 aa)
- ThiD, Hydroxymethylpyrimidine/phosphomethylpyrimidine kinase (COG0351; EC 2.7.1.49;EC 2.7.4.7): ECL_RS16900 (WP_013097912.1, 266 aa)
- ThiS, Sulfur carrier protein ThiS (COG2104): ECL_RS01220 (WP_013095009.1, 66 aa)
- ThiE, Thiamine monophosphate synthase (COG0352; EC 2.5.1.3): ECL_RS01230 (WP_013095011.1, 211 aa)
- ThiI, Adenylyl- and sulfurtransferase ThiI (COG0301; EC 2.8.1.4): ECL_RS05745 (WP_013095844.1, 482 aa)
- ThiG, Thiazole synthase ThiGH, ThiG subunit (COG2022; EC 2.8.1.10): ECL_RS01215 (WP_013095008.1, 256 aa)
- ThiH, 2-iminoacetate synthase ThiH (COG1060; EC 4.1.99.19): ECL_RS01210 (WP_013095007.1, 377 aa)
- ThiL, Thiamine monophosphate kinase (COG0611; EC 2.7.4.16): ECL_RS05720 (WP_013095840.1, 323 aa)
- ThiM, Hydroxyethylthiazole kinase (COG2145; EC 2.7.1.50): ECL_RS16905 (WP_013097913.1, 256 aa)
Not found in this genome: ThiN (COG1564), ThiR (COG1992)
